Anthocyanin biosynthesis in Lactobacillus sp.
Subsystem of Lactobacillus sp. strain OTU4228 (Tjmoutinho/Lactobacillus), a genome-scale metabolic model of Lactobacillus sp.. It holds 6 reactions and 1 gene.
The model file names no subsystems; reactions are grouped by the subsystem or pathway that their identifiers have in BiGG, VMH, KEGG or MetaCyc, so a group may be only a fragment of its pathway.

1. hydroxycinnamoyl-CoA:anthocyanidin 3,5-diglucoside 5-O-glucoside-6'''-O-hydroxycinnamoyltransferase, EC 2.3.1.153
   4-Coumaroyl-CoA + Pelargonin <-> CoA + Pelargonidin 3-O-beta-D-glucoside 5-O-(6-coumaroyl-beta-D-glucoside)  (cytosol)
   Genes: 1591_._6_._peg_._163

2. hydroxycinnamoyl-CoA:anthocyanidin 3,5-diglucoside 5-O-glucoside-6'''-O-hydroxycinnamoyltransferase, EC 2.3.1.153
   Caffeoyl-CoA + Cyanin <-> CoA + Cyanidin 3-glucoside 5-caffeoylglucoside  (cytosol)
   Genes: 1591_._6_._peg_._163

3. hydroxycinnamoyl-CoA:anthocyanidin 3,5-diglucoside 5-O-glucoside-6'''-O-hydroxycinnamoyltransferase, EC 2.3.1.153
   Caffeoyl-CoA + Delphin <-> CoA + Delphinidin 3-glucoside 5-caffoyl-glucoside  (cytosol)
   Genes: 1591_._6_._peg_._163

4. hydroxycinnamoyl-CoA:anthocyanidin 3,5-diglucoside 5-O-glucoside-6'''-O-hydroxycinnamoyltransferase, EC 2.3.1.153
   4-Coumaroyl-CoA + Delphin <-> CoA + Delphinidin 3-O-beta-D-glucoside 5-O-(6-coumaroyl-beta-D-glucoside)  (cytosol)
   Genes: 1591_._6_._peg_._163

5. hydroxycinnamoyl-CoA:anthocyanidin 3,5-diglucoside 5-O-glucoside-6'''-O-hydroxycinnamoyltransferase, EC 2.3.1.153
   Caffeoyl-CoA + Pelargonin <-> CoA + Pelargonidin 3-glucoside 5-caffeoylglucoside  (cytosol)
   Genes: 1591_._6_._peg_._163

6. hydroxycinnamoyl-CoA:anthocyanidin 3,5-diglucoside 5-O-glucoside-6'''-O-hydroxycinnamoyltransferase, EC 2.3.1.153
   4-Coumaroyl-CoA + Cyanin <-> CoA + Cyanidin 3-O-beta-D-glucoside 5-O-(6-coumaroyl-beta-D-glucoside)  (cytosol)
   Genes: 1591_._6_._peg_._163